Organism: Bacteroides sp. 4_1_36
Category: Metabolite Pathway / Metabolic
Propagated by homology from SMP0000926

Reactions among these elements
1. D-Ribose 5-phosphate + Adenosine triphosphate => Hydrogen Ion + Adenosine monophosphate + Phosphoribosyl pyrophosphate; catalysed by ribose-phosphate diphosphokinase

Proteins
Guanylate kinase

Genes in the diagram
DXB40_12545, DXD65_10135, gmk

Compounds and other labels in the diagram
Adenosine diphosphate; Adenosine monophosphate; Adenosine triphosphate; D-Ribose 5-phosphate; Hydrogen Ion; Magnesium; Phosphate; Phosphoribosyl pyrophosphate; Protein; Ribose 1,5-bisphosphate; Ribose 1-phosphate

Description
The biosynthesis of phosphoribosyl pyrophosphate begins as a product of the pentose phosphate and D-ribose 5-phosphate interaction. When catalyzed with a phosphopentomutase, the product is a ribose 1-phosphate. Ribose 1-phosphate can interact spontaneously with ATP resulting in a release of hydrogen ion, ADP and a ribose 1,5-biphosphate. Ribose 1,5-biphosphate is then phosphorylated through a ribose 1,5-bisphosphokinase resulting in the release of ADP and phosphoribosyl pyrophosphate. Phosphoribosyl pyrophosphate will then participate in the purine nucleotides de novo biosynthesis pathway. Alternatively pentose phosphate and D-ribose 5-phosphate's interaction can be phosphorylated through an ATP driven ribose-phosphate diphosphokinase resulting in a release of a hydrogen ion, an AMP and a phosphoribosyl pyrophosphate which will again participate in the purine nucleotides de novo biosynthesis pathway.

Pathway: PRPP Biosynthesis (SMP0437320)